9785 (GEMsforTrophicLevels): Isolated
Organism: Loxodonta africana
146 reactions and 931 genes.

1. HMR_0024
   fatty acid-ligands + PPARA => activation-ppara  (nucleus)
   Genes: (NCOR1 and TBL1X and TBL1XR1 and NCOR2) or (NCOA3 and NCOA2 and CREBBP) or (SIN3A and NCOR2) or (SIN3A and NCOR1) or (SIN3A and NCOR1 and NCOR2) or RORA or MED1 or CARM1 or ENSLAFG00000006397 or SIN3B or SMARCD3 or FHL2 or GRHL1 or RXRA or PPARA or FABP1 or NCOA1 or NR1D1 or CHD9 or TGS1 or ANKRD1 or NCOA6

2. Carboxylesterase (HMR_8643), EC 3.1.1.1, 3.1.1.84, 3.1.1.56
   cocaine + H2O => benzoate + ecgonine-methyl ester + H+  (cytosol)
   Genes: CES3 or CES2 or CES5A or ENSLAFG00000015358

3. HMR_8645, EC 3.1.1.84
   cocaine + H2O => benzoate + ecgonine-methyl ester + H+  (endoplasmic reticulum)
   Genes: CES2

4. HMR_8648, EC 3.1.1.3
   ecgonine-methyl ester + H2O => ecgonine + H+ + methanol  (endoplasmic reticulum)
   Genes: AADAC

5. HMR_1404
   8-peroxy-docosahexaenoate + H+ <=> DHA + O2-  (cytosol)
   Evidence: PMID 10694406

6. HMR_1403
   7-peroxy-docosahexaenoate + H+ <=> DHA + O2-  (cytosol)
   Evidence: PMID 10694406

7. HMR_1405
   DHA + O2- => 10-peroxy-docosahexaenoate + H+  (cytosol)
   Evidence: PMID 10694406

8. HMR_1415
   10-peroxy-docosahexaenoate + ascorbate + O2 => 14-hydroperoxy-H4-neuroprostane + monodehydroascorbate  (cytosol)
   Evidence: PMID 12088281, 10694406

9. HMR_1428
   14-hydroperoxy-H4-neuroprostane + ascorbate <=> 14-hydroxy-E4-neuroprostane + dehydroascorbic acid + H2O  (cytosol)
   Evidence: PMID 12088281, 10694406

10. HMR_1420
   7-hydroperoxy-H4-neuroprostane + ascorbate <=> 7-hydroxy-E4-neuroprostane + dehydroascorbic acid + H2O  (cytosol)
   Evidence: PMID 10694406, 12088281

11. HMR_1421
   7-hydroperoxy-H4-neuroprostane + ascorbate <=> 7-hydroxy-D4-neuroprostane + dehydroascorbic acid + H2O  (cytosol)
   Evidence: PMID 12088281, 10694406

12. HMR_1422
   10-hydroperoxy-H4-neuroprostane + ascorbate <=> 10-hydroxy-E4-neuroprostane + dehydroascorbic acid + H2O  (cytosol)
   Evidence: PMID 12088281, 10694406

13. HMR_1423
   10-hydroperoxy-H4-neuroprostane + ascorbate <=> 10-hydroxy-D4-neuroprostane + dehydroascorbic acid + H2O  (cytosol)
   Evidence: PMID 12088281, 10694406

14. HMR_1424
   11-hydroperoxy-H4-neuroprostane + ascorbate <=> 11-hydroxy-E4-neuroprostane + dehydroascorbic acid + H2O  (cytosol)
   Evidence: PMID 10694406, 12088281

15. HMR_1425
   11-hydroperoxy-H4-neuroprostane + ascorbate <=> 11-hydroxy-D4-neuroprostane + dehydroascorbic acid + H2O  (cytosol)
   Evidence: PMID 12088281, 10694406

16. HMR_1426
   13-hydroperoxy-H4-neuroprostane + ascorbate <=> 13-hydroxy-E4-neuroprostane + dehydroascorbic acid + H2O  (cytosol)
   Evidence: PMID 12088281, 10694406

17. HMR_1429
   14-hydroperoxy-H4-neuroprostane + ascorbate <=> 14-hydroxy-D4-neuroprostane + dehydroascorbic acid + H2O  (cytosol)
   Evidence: PMID 12088281, 10694406

18. HMR_1432
   20-hydroperoxy-H4-neuroprostane + ascorbate <=> 20-hydroxy-D4-neuroprostane + dehydroascorbic acid + H2O  (cytosol)
   Evidence: PMID 12088281, 10694406

19. HMR_1433
   20-hydroperoxy-H4-neuroprostane + ascorbate <=> 20-hydroxy-E4-neuroprostane + dehydroascorbic acid + H2O  (cytosol)
   Evidence: PMID 12088281, 10694406

20. HMR_9542, EC 1.14.17.3
   dehydroascorbic acid + H2O + peptidylamidoglycolate <=> ascorbate + O2 + peptidylglycine  (cytosol)
   Genes: PAM

21. HMR_1406
   11-peroxy-docosahexaenoate + H+ <=> DHA + O2-  (cytosol)
   Evidence: PMID 10694406

22. HMR_1407
   14-peroxy-docosahexaenoate + H+ <=> DHA + O2-  (cytosol)
   Evidence: PMID 10694406

23. HMR_1408
   16-peroxy-docosahexaenoate + H+ <=> DHA + O2-  (cytosol)
   Evidence: PMID 10694406

24. HMR_1409
   17-peroxy-docosahexaenoate + H+ <=> DHA + O2-  (cytosol)
   Evidence: PMID 10694406

25. HMR_1410
   2 DHA + 3 O2 => 11-peroxy-docosahexaenoate + 4-hydroperoxy-H4-neuroprostane + H+  (cytosol)
   Evidence: PMID 12088281, 10694406

26. HMR_1418
   4-hydroperoxy-H4-neuroprostane + 2 H+ <=> 4-hydroxy-D4-neuroprostane + H2O  (cytosol)
   Evidence: PMID 12088281, 10694406

27. HMR_1419
   4-hydroperoxy-H4-neuroprostane + 2 H+ <=> 4-hydroxy-E4-neuroprostane + H2O  (cytosol)
   Evidence: PMID 12088281, 10694406

28. HMR_1411
   2 DHA + 3 O2 => 11-peroxy-docosahexaenoate + 7-hydroperoxy-H4-neuroprostane + H+  (cytosol)
   Evidence: PMID 12088281, 10694406

29. HMR_1412
   2 DHA + 3 O2 => 10-hydroperoxy-H4-neuroprostane + 14-peroxy-docosahexaenoate + H+  (cytosol)
   Evidence: PMID 12088281, 10694406

30. HMR_1413
   2 DHA + 3 O2 => 11-hydroperoxy-H4-neuroprostane + 7-peroxy-docosahexaenoate + H+  (cytosol)
   Evidence: PMID 12088281, 10694406

31. HMR_1414
   2 DHA + 3 O2 => 13-hydroperoxy-H4-neuroprostane + 17-peroxy-docosahexaenoate + H+  (cytosol)
   Evidence: PMID 12088281, 10694406

32. HMR_1427
   13-hydroperoxy-H4-neuroprostane + 2 H+ <=> 13-hydroxy-D4-neuroprostane + H2O  (cytosol)
   Evidence: PMID 12088281, 10694406

33. HMR_1416
   2 DHA + 3 O2 => 14-peroxy-docosahexaenoate + 17-hydroperoxy-H4-neuroprostane + H+  (cytosol)
   Evidence: PMID 12088281, 10694406

34. HMR_1430
   17-hydroperoxy-H4-neuroprostane + 2 H+ <=> 17-hydroxy-E4-neuroprostane + H2O  (cytosol)
   Evidence: PMID 12088281, 10694406

35. HMR_1431
   17-hydroperoxy-H4-neuroprostane + 2 H+ <=> 17-hydroxy-D4-neuroprostane + H2O  (cytosol)
   Evidence: PMID 12088281, 10694406

36. HMR_1417
   2 DHA + 3 O2 => 16-peroxy-docosahexaenoate + 20-hydroperoxy-H4-neuroprostane + H+  (cytosol)
   Evidence: PMID 12088281, 10694406

37. HMR_9464, EC 3.2.1.3, 3.2.1.10
   dextrin + H2O => dextrin(n-1) + glucose  (cytosol)
   Genes: KANSL3 or SETD5 or SI or MGAM or SAP130

38. HMR_9465, EC 3.2.1.10
   H2O + isomaltose => 2 glucose  (extracellular)
   Genes: SI
   Evidence: PMID 17194452

39. HMR_9466, EC 2.7.1.-
   1-deoxy-1-(N6-lysino)-D-fructose + ATP <=> ADP + fructoselysine-3-phosphate + H+  (cytosol)
   Genes: FAM20B or NOL9 or FGGY or FN3KRP or FN3K
   Evidence: PMID 11016445

40. HMR_9467, EC 2.7.1.-
   ADP + fructoseglycine-ketone-3-phosphate + H+ <=> ATP + fructoseglycine  (cytosol)
   Genes: FAM20B or NOL9 or FGGY or FN3KRP or FN3K
   Evidence: PMID 11016445

41. HMR_9468, EC 3.4.24.16
   H2O + neurotensin => neurotensin 1-10 + neurotensin 11-13  (cytosol)
   Genes: NLN
   Evidence: PMID 11284698, 9257187, 8869556

42. HMR_9469, EC 3.4.24.15
   dynorphin A-(1-8) + H2O => dynorphin A-(1-5) + dynorphin A-(6-8)  (cytosol)
   Genes: THOP1
   Evidence: PMID 11284698, 8373360

43. HMR_9470, EC 1.1.1.14
   H+ + L-sorbose + NADH <=> L-iditol + NAD+  (cytosol)
   Genes: SORD
   Evidence: PMID 6870831

44. HMR_9471, EC 3.1.4.37
   2,3-cyclic-UMP + H2O => 3-UMP + H+  (cytosol)
   Genes: CNP
   Evidence: PMID 12225906

45. HMR_9472, EC 3.4.14.9
   H2O + neuromedin B => neuromedin B(1-3) + neuromedin B(4-10)  (cytosol)
   Genes: TPP1
   Evidence: PMID 12038963

46. HMR_9473, EC 3.4.17.1, 3.4.17.5
   H2O + neuromedin N => leucine + neuromedin N(1-4)  (cytosol)
   Genes: CPA3 or CPA2 or CPA5 or CPA6
   Evidence: PMID 1309362

47. HMR_9474, EC 2.1.1.6
   hippurate + SAM => H+ + O-methylhippurate + SAH  (cytosol)
   Genes: LRRC51 or TOMT or COMT
   Evidence: PMID 4436409

48. HMR_9476, EC 3.4.19.6
   H2O + TRH => 5-oxoproline + histidyl-prolinamide  (cytosol)
   Genes: TRHDE
   Evidence: PMID 10491199

49. HMR_9477, EC 3.4.15.1
   H2O + N-acetyl-seryl-aspartyl-lysyl-proline => lysyl-proline + N-acetyl-seryl-aspartate  (cytosol)
   Genes: LOC100667696
   Evidence: PMID 11244003

50. HMR_9478, EC 3.4.15.-
   beta-casomorphin + H2O => beta-casomorphin (1-6) + isoleucine  (cytosol)
   Genes: ACE2
   Evidence: PMID 10969042, 11815627

51. HMR_9479, EC 3.4.15.-
   H2O + neocasomorphin => isoleucine + neocasomorphin (1-5)  (cytosol)
   Genes: ACE2
   Evidence: PMID 10969042, 11815627

52. HMR_9480, EC 3.4.15.-
   apelin-13 + H2O => apelin-(1-12) + phenylalanine  (cytosol)
   Genes: ACE2
   Evidence: PMID 11815627, 10969042, 11384769

53. HMR_9481, EC 3.4.21.39
   2 H2O + kinetensin => kinetensin 1-7 + leucine + phenylalanine  (cytosol)
   Genes: LOC100676374
   Evidence: PMID 1800960

54. HMR_9482, EC 3.4.17.1, 3.4.17.5
   H2O + kinetensin => kinetensin 1-8 + leucine  (cytosol)
   Genes: CPA3 or CPA2 or CPA5 or CPA6
   Evidence: PMID 1800960

55. HMR_9484, EC 3.6.1.17
   H2O + P1,P4-bis(5-guanosyl)-tetraphosphate => GMP + GTP + 2 H+  (cytosol)
   Genes: NUDT2

56. HMR_9485, EC 3.2.1.14
   chitin + H2O => chitin(n-1) + N-acetylglucosamine  (cytosol)
   Genes: CHI3L1 or CHIT1 or CHIA or MANSC1

57. HMR_9548, EC 3.1.4.45
   glycoprotein-N-acetyl-D-glucosaminyl-phospho-D-mannose + H2O <=> glycoprotein-phospho-D-mannose + N-acetylglucosamine  (cytosol)
   Genes: NAGPA

58. HMR_9487, EC 2.4.2.30
   (ADP-D-ribosyl)n+1-acceptor + NAD+ <=> (ADP-D-ribosyl)n-acceptor + H+ + nicotinamide  (cytosol)
   Genes: (TNKS and TNKS2) or PARP6 or PARP10 or PARP8 or PARP12 or PARP3 or PARP1 or TIPARP or ZC3HAV1 or PARP16 or PARP9 or PARP11 or PARP14 or PARP2 or ENSLAFG00000027713

59. HMR_9490, EC 3.1.2.15
   H2O + ubiquitin C terminal thiolester => H+ + thiol + ubiquitin  (cytosol)
   Genes: USP24 or USP8 or USP16 or USP3 or USP47 or USP18 or USP2 or USP5 or USP12 or USP40 or USP48 or USP7 or USP32 or USP45 or LOC135229096 or USP44 or USP14 or USP20 or USP15 or OTUD5 or USP11 or USP46 or USP25 or USP19 or USP42 or USP30 or USP10 or CYLD or USP43 or USP36 or STAMBP or USP26 or PAN2 or USP22 or USP35 or USP37 or USP13 or USP38 or USP21 or USP34 or USP33 or STAMBPL1 or USP49 or USP28 or USP4 or USP27X or USP1

60. HMR_9491, EC 6.3.2.19
   [protein]-L-lysine + ATP + ubiquitin => [protein]-N-ubiquityllysine + AMP + PPi  (cytosol)
   Genes: (RNF40 and RNF20) or ((UBA2 or ENSLAFG00000031546) and SAE1) or ((RNF2 or ENSLAFG00000027098) and RING1) or SH3RF2 or CHFR or MUL1 or BARD1 or ENSLAFG00000000595 or UHRF2 or CNOT4 or UBE2D1 or HECTD3 or PJA2 or RNF217 or TRIM33 or SYVN1 or RNF144A or RFWD3 or UBE2G2 or UBE2J2 or TRIM63 or CCNB1IP1 or RNF185 or UBA1 or RNF128 or HACE1 or MIB1 or HECTD2 or UBR1 or UBE3C or NRF1 or RNF138 or WWP1 or HERC1 or UBA3 or ENSLAFG00000004146 or UBE2E1 or HERC2 or SMURF2 or RAD18 or RNF19A or MARCHF10 or MIB2 or TOPORS or HECTD1 or UBA6 or HERC3 or MYLIP or MDM2 or UBE2D3 or UBE2J1 or COP1 or MARCHF11 or HLTF or UBE2A or UBE2Z or BRAP or UBA7 or ZSWIM2 or UBE2D2 or UBE2K or CBL or MARCHF6 or RNF152 or RNF14 or UBE2E3 or ENSLAFG00000007658 or UBE2H or HECW1 or RNF115 or MID1 or MYCBP2 or RNF130 or BIRC6 or RNF125 or HERC4 or RBBP6 or UBR7 or RNF103 or MARCHF7 or DZIP3 or UBE4B or UBR4 or ENSLAFG00000010500 or MARCHF4 or ENSLAFG00000010569 or MARCHF9 or RNF5 or MARCHF8 or NEDD4L or LOC100676713 or UBE4A or MKRN2 or ITCH or UBE2Q2 or RNF180 or HECW2 or UBE2L6 or UBE3A or RNF25 or UBE2G1 or SMURF1 or ENSLAFG00000012636 or NEDD4 or MARCHF1 or RNF123 or WWP2 or MARCHF2 or RNF144B or RNF19B or TRIM32 or UBE2F or CBLB or UBE3B or HUWE1 or RNF41 or UBR2 or UBE2T or NEURL1 or TRAF7 or UBE2R2 or RNF31 or SH3RF1 or SHPRH or UBE2S or ENSLAFG00000017039 or MKRN3 or RNF216 or MGRN1 or AMFR or RCHY1 or MARCHF3 or LRSAM1 or SIAH1 or TRIP12 or ENSLAFG00000018209 or UBE2I or MKRN1 or MARCHF5 or NEURL1B or UBE2B or UBR3 or CBLC or UHRF1 or PJA1 or ZNRF1 or SH3RF3 or RAG1 or LOC100666406 or RNF13 or ZNRF2 or SIAH2 or STUB1 or ENSLAFG00000026912 or UBE2QL1 or UBR5 or RNF126 or RNF146 or CBLL1 or ENSLAFG00000029847 or ENSLAFG00000029856 or UBE2W or RNF149 or RNF167 or CDC34 or RNF139 or ENSLAFG00000031074

61. HMR_9492, EC 5.2.1.8
   peptidylproline-(omega=0) <=> peptidylproline-(omega=180)  (cytosol)
   Genes: (ENSLAFG00000008493 and PPWD1 and PPIL1) or PPIF or FKBP6 or FKBP3 or FKBP11 or FKBP5 or FKBP1B or FKBP14 or PIN1 or PPIG or ENSLAFG00000008413 or FKBP8 or FKBP2 or PPIC or PPID or PPIH or FKBP7 or PPIL2 or CWC27 or PIN4 or PPIB or FKBP10 or FKBP9 or PPIL4 or LOC100660348 or NKTR or FKBP4

62. HMR_9495, EC 2.3.1.48
   CoA + H+ + histone-N6-acetyl-L-lysine <=> acetyl-CoA + histone-L-lysine  (cytosol)
   Genes: (NCOA3 and CREBBP) or KAT7 or KAT6A or KAT2B or KAT2A or CLOCK or HAT1 or EP300 or KAT8 or NCOA1 or ELP3 or KAT6B or GTF3C4 or KAT5 or OGA

63. HMR_9527, EC 2.3.1.5
   acetanilide + CoA <=> acetyl-CoA + aniline  (cytosol)
   Genes: LOC100677179 or LOC100677461

64. HMR_9496, EC 2.3.2.13
   [protein]-L-glutamine + alkylamine => [protein]-N5-alkylglutamine + NH4+  (cytosol)
   Genes: LOC135228319 or F13A1 or TGM3 or TGM2 or TGM7 or TGM1 or TGM5 or TGM6

65. HMR_9499, EC 3.1.2.22
   H2O + S-palmitoylprotein => [protein]-L-cysteine + H+ + palmitate  (cytosol)
   Genes: ENSLAFG00000022186 or PPT1 or ENSLAFG00000030233

66. HMR_9498, EC 2.1.1.63
   [protein]-L-cysteine + DNA containing 6-O-methylguanine <=> [protein]-S-methyl-L-cysteine + DNA containing guanine  (cytosol)
   Genes: MGMT

67. HMR_9500, EC 2.1.1.77
   [protein]-L-isoaspartate-methyl ester + H+ + SAH <=> [protein]-L-isoaspartate + SAM  (cytosol)
   Genes: PCMT1

68. HMR_9501, EC 1.6.2.4
   2 ferrocytochrome C + H+ + NADP+ <=> 2 ferricytochrome C + NADPH  (cytosol)
   Genes: LOC100658233

69. HMR_9502, EC 3.4.21.26
   H2O + oxytocin => glycinamide + H+ + oxytocin 1-8  (cytosol)
   Genes: PREP

70. HMR_9503, EC 2.7.11.14
   ATP + rhodopsin => ADP + phosphorhodopsin  (cytosol)
   Genes: GRK1 or GRK7

71. HMR_9504, EC 2.1.1.67
   6-methylmercaptopurine + H+ + SAH <=> SAM + thiopurine  (cytosol)
   Genes: TPMT

72. HMR_9505, EC 6.3.2.25
   ADP + alpha tubulin + H+ + Pi <=> ATP + detyrosinated alpha-tubulin + tyrosine  (cytosol)
   Genes: TTL or BRPF1 or TTLL10

73. HMR_9506, EC 3.1.3.32
   3-phosphopolynucleotide + H2O => Pi + polynucleotide  (cytosol)
   Genes: PNKP

74. HMR_9507, EC 3.1.3.33
   5-phosphopolynucleotide + H2O => Pi + polynucleotide  (cytosol)
   Genes: RNGTT

75. HMR_9508, EC 2.7.7.50
   (5)ppPur-mRNA + GTP <=> G(5)pppR-RNA + PPi  (cytosol)
   Genes: RNGTT

76. HMR_9509, EC 2.1.1.56
   G(5)pppR-RNA + SAM <=> m7G(5')pppR-RNA + SAH  (cytosol)
   Genes: RNMT

77. HMR_9510, EC 2.1.1.57
   H+ + m7G(5')pppRm-RNA (mRNA containing a 2'-O-methylpurine cap) + SAH <=> m7G(5')pppR-RNA + SAM  (cytosol)
   Genes: CMTR1

78. HMR_9511, EC 2.1.1.62
   H+ + m7G(5')pppm6Am (mRNA containing an N6,2'-O-dimethyladenosine cap) + SAH <=> m7G(5')pppAm + SAM  (cytosol)
   Genes: METTL3

79. HMR_9512, EC 2.3.1.97
   CoA + N-tetradecanoylglycylpeptide <=> glycylpeptide + myristoyl-CoA  (cytosol)
   Genes: NMT1 or NMT2

80. HMR_9513, EC 3.5.3.18
   H2O + NG,NG-dimethyl-L-arginine => citrulline + dimethylamine  (cytosol)
   Genes: DDAH1 or DDAH2

81. HMR_9514, EC 1.14.13.8
   NADPH + O2 + trimethylamine => H2O + NADP+ + trimethylamine-N-oxide  (cytosol)
   Genes: LOC100673593 or FMO5 or FMO2 or FMO1

82. HMR_9515, EC 3.1.1.53
   H2O + N-acetyl-O-acetylneuraminate => acetate + N-acetylneuraminate  (cytosol)
   Genes: SIAE

83. HMR_9518, EC 2.4.2.29
   guanine + tRNA-queuine <=> queuine + tRNA-guanine  (cytosol)
   Genes: QTRT2 or QTRT1

84. HMR_9519, EC 2.1.1.214, 2.1.1.215, 2.1.1.216
   H+ + SAH + tRNA containing N2-methylguanine <=> SAM + tRNA-guanine  (cytosol)
   Genes: LOC100660821 or TRMT1L or TRMT1

85. HMR_9520, EC 2.1.1.33
   SAH + tRNA containing N7-methylguanine <=> SAM + tRNA-guanine  (cytosol)
   Genes: METTL1

86. HMR_9521, EC 2.8.1.-
   H+ + SAH + tRNA containing 5-methylaminomethyl-2-thiouridylate <=> SAM + tRNA containing 5-aminomethyl-2-thiouridine  (cytosol)
   Genes: TRMU

87. HMR_9522, EC 3.1.1.29
   H2O + N-substituted aminoacyl tRNA => N-substituted amino acid + tRNA  (cytosol)
   Genes: MRPL58 or PTRH1 or PTRH2

88. HMR_9523, EC 2.5.1.75
   PPi + tRNA containing 6-isopentenyladenosine <=> dimethylallyl-PP + tRNA  (cytosol)
   Genes: TRIT1

89. HMR_9524, EC 5.4.99.12
   tRNA-pseudouridine <=> tRNA-uridine  (cytosol)
   Genes: PUS1

90. HMR_9525, EC 2.1.1.137
   arsenite + SAM <=> H+ + methylarsonate + SAH  (cytosol)
   Genes: AS3MT

91. HMR_9528, EC 2.7.11.15
   [beta-adrenergic-receptor] + ATP + H+ => ADP + phospho-[beta adrenergic receptor]  (cytosol)
   Genes: GRK3 or GRK2

92. HMR_9529, EC 3.5.1.28
   H2O + N-acetylmuramoyl-ala => alanine + N-acetylmuramate  (cytosol)
   Genes: PGLYRP3 or ENSLAFG00000000592 or ENSLAFG00000008772 or LOC100653912 or PGLYRP1

93. Hydrolysis of Alanylalanine (ALAALACNc)
   H2O + D-alanyl-D-alanine <=> 2 alanine  (cytosol)
   Genes: CNDP1 or CNDP2
   Evidence: PMID 6993048, 4919261, 20178671, 12473676

94. HMR_9530, EC 3.5.1.26
   H2O + N4-(acetyl-beta-D-glucosaminyl)asparagine => aspartate + H+ + N-acetyl-beta-D-glucosaminylamine  (cytosol)
   Genes: AGA

95. HMR_9531, EC 3.5.1.52
   4-N-(n-acetyl-D-glucosaminyl)-protein + H2O => N-acetyl-beta-D-glucosaminylamine + peptide-L-aspartate  (cytosol)
   Genes: NGLY1

96. HMR_9532, EC 1.14.11.16
   AKG + O2 + peptide-L-aspartate => CO2 + peptide-3-hydroxy-L-aspartate + succinate  (cytosol)
   Genes: ASPH or HIF1AN

97. HMR_9535, EC 2.7.11.4
   3-methyl-2-oxobutanoate-dehydrogenase-phosphate + ADP <=> 3-methyl-2-oxobutanoate-dehydrogenase + ATP + H+  (cytosol)
   Genes: BCKDK

98. HMR_9536, EC 3.1.4.43
   H2O + sn-glycero-3-phospho-1-inositol => glycerol + H+ + inositol-1-phosphate  (cytosol)
   Genes: GDPD2 or ANXA3

99. HMR_9537, EC 3.1.4.44
   H2O + sn-glycero-3-phospho-1-inositol => H+ + inositol + sn-glycerol-3-phosphate  (cytosol)
   Genes: GDE1

100. HMR_9538, EC 1.6.5.2, 1.10.99.2
   H+ + NADH + vitamin K <=> NAD+ + reduced vitamin K  (cytosol)
   Genes: NQO1 or NQO2

101. HMR_9541, EC 2.3.2.8
   H+ + L-arginyl-protein + tRNA(arg) <=> [protein] + L-arginyl-tRNA(arg)  (cytosol)
   Genes: ATE1

102. HMR_9577, EC 2.7.11.1, 2.7.11.8, 2.7.11.9, 2.7.11.10, 2.7.11.11, 2.7.11.12, 2.7.11.13, 2.7.11.17, 2.7.11.21, 2.7.11.22, 2.7.11.24, 2.7.11.25, 2.7.11.30, 2.7.12.1, 2.7.12.2
   [protein] + ATP => ADP + phosphoprotein  (cytosol)
   Genes: (TGFBR2 and TGFBR1) or (IKBKB and CHUK) or (CSNK2A1 and CSNK2A2) or (CDK8 and CDK19) or (RAF1 and BRAF) or ((TRPM6 or ENSLAFG00000028704) and TRPM7) or NEK3 or SRPK1 or RPS6KA5 or CAMK1D or SIK2 or DAPK2 or PRKAR1A or PLK4 or MAP3K5 or MAP3K11 or STK39 or DYRK1A or RIOK2 or PRKD3 or MAP3K1 or EIF2AK4 or PRKCB or VRK3 or PBK or RIOK3 or MAP2K5 or ACVR2B or LIMK1 or PRKCQ or IRAK4 or ENSLAFG00000001729 or MAP3K21 or TAOK1 or LOC100664887 or PDPK1 or MAP3K10 or PKMYT1 or DYRK4 or CSNK1A1 or TP53RK or CDC42BPA or MAP3K13 or IRAK2 or MKNK2 or MAP3K12 or ACVR2A or CSNK1G2 or CSNK2B or MYO3B or LIMK2 or CDK14 or AKT2 or CLK3 or PLK3 or CSNK2A1 or ACVR1B or ENSLAFG00000003382 or ULK1 or STK4 or PLK2 or PASK or STK35 or PRKAR2A or CHEK2 or PRP4K or TLK1 or MAP4K1 or CDK17 or SRPK2 or DYRK2 or STK33 or DYRK3 or HUNK or MAP2K6 or CAMK2D or PRKACA or LMTK1 or PRKCI or RPS6KA1 or RIPK2 or MAP2K7 or CILK1 or LATS1 or MAPK14 or MAPK13 or NEK7 or CAMK1G or STK24 or PAK4 or MAP3K2 or STK3 or MAP3K14 or CAMKK1 or MARK3 or PLK1 or ERN2 or RIOK1 or PAK3 or STK38 or PRKCE or MAP4K4 or PRKCA or BMPR1A or CDK20 or MAP3K6 or MOS or ULK3 or PRKX or MAP2K1 or PRKACB or TBK1 or CAMK4 or TSSK3 or SGK2 or CSNK1D or PAK2 or ENSLAFG00000006825 or ACVR1 or SRPK3 or CASK or HIPK2 or MAPKAPK3 or RPS6KA3 or ROCK2 or CDK18 or IRAK3 or PIM1 or UHMK1 or PIM2 or DCLK1 or BRSK1 or PRKG2 or CSNK1G3 or RPS6KA6 or TRIO or ACVRL1 or HIPK1 or PAK5 or PRKCSH or ATM or WEE1 or AURKB or AURKA or ERN1 or BUB1 or LRRK1 or PSKH2 or CDK5 or FASTK or RIPK4 or CDC42BPG or VRK1 or RPS6KA4 or PRKG1 or RPS6KB2 or STK16 or LATS2 or ENSLAFG00000009248 or STK31 or CDKL5 or MAP3K15 or PKN3 or MAK or PIK3R4 or CLK1 or DAPK1 or MAPK1 or RIPK1 or MAP3K3 or MAPK7 or CDC7 or NUAK1 or PRKCH or MOK or BMPR1B or DMPK or CDK4 or PKN2 or MARK4 or TLK2 or BMP2K or CDK12 or SLK or CDKL3 or ENSLAFG00000011517 or WEE2 or STK11 or CDKL4 or BUB1B or PAK6 or GAK or STK17B or PRKAG2 or STK26 or CDK7 or MAPK10 or VRK2 or CDK16 or STK36 or NEK11 or SGK3 or ENSLAFG00000012693 or SGK1 or AAK1 or MAP3K4 or PRKAA2 or CDK15 or CAMK2B or STK32A or MAPK4 or NEK9 or CERT1 or NEK8 or MAP2K4 or MAP3K8 or NEK1 or CSNK2A2 or PINK1 or PNCK or CDKL1 or NLK or MAP4K5 or HIPK3 or DCLK2 or CDC42BPB or WHR1 or RPS6KB1 or PRKCG or NUAK2 or ILK or MAPK9 or MYLK4 or CDKL2 or STK32B or NEK2 or BMPR2 or MAST2 or MINK1 or BCR or ROCK1 or ATR or PRKD1 or TAOK3 or MKNK1 or MAP2K2 or MARK1 or PRKCD or TSSK4 or CLK4 or DSTYK or NEK4 or MAST1 or IRAK1 or WNK1 or SNRK or ULK2 or CAMK1 or CDK2 or MAPK12 or MAP4K3 or CDK9 or AKT3 or STK17A or MAST4 or CDK3 or TESK2 or MAP2K3 or CAMKK2 or TNIK or CAMK2G or PRKAA1 or LOC100668003 or MAPK3 or MAPKAPK5 or CDK13 or AMHR2 or ARAF or MELK or CDK10 or TESK1 or STK32C or ENSLAFG00000018354 or PRKCZ or CDK6 or MAP3K9 or EIF2AK2 or SMG1 or MAP3K7 or CSNK1G1 or MAPKAPK2 or STK38L or NEK6 or CSNK1E or PRKD2 or RPS6KC1 or PSKH1 or CHEK1 or IKBKE or EIF2AK3 or ACVR1C or PKN1 or CLK2 or PRKAR1B or SPEG or SIK3 or CIT or STK10 or ENSLAFG00000025664 or STK25 or TSSK2 or ENSLAFG00000026139 or TAOK2 or MAST3 or ENSLAFG00000026517 or ENSLAFG00000026640 or ENSLAFG00000026836 or TSSK6 or LOC104847054 or ENSLAFG00000027261 or AKT1 or ENSLAFG00000027400 or LOC135230517 or ENSLAFG00000027478 or RPS6KA2 or DYRK1B or CDK1 or ENSLAFG00000028477 or ENSLAFG00000028509 or ENSLAFG00000028595 or ENSLAFG00000028615 or PRKAB2 or TTK or PRKAR2B or DAPK3 or LOC135230484 or ENSLAFG00000030033 or GTF2F1 or ENSLAFG00000030207 or MAPK8 or TSSK1B or ENSLAFG00000030490 or MASTL or ENSLAFG00000030684 or ENSLAFG00000030749 or BRSK2 or LOC100675319 or AURKC or LOC104846920 or ENSLAFG00000032725

103. HMR_9578, EC 3.1.3.16
   H2O + phosphoprotein => [protein] + H+ + Pi  (cytosol)
   Genes: (PPP3CA and PPP3R1) or (PPP2CA and PPP2R1A) or ((PPP2CB or ENSLAFG00000029954) and PPP2R1A and PPP2R2A) or PPP2R1B or DUSP26 or DUSP5 or STYXL1 or DUSP11 or ENSLAFG00000002034 or SSU72 or SSH3 or DUSP14 or PPM1E or PGAM5 or SSH2 or PPP1CB or DUSP12 or PPM1G or DUSP16 or PPM1D or PPP5C or CTDSPL or DUSP18 or PHLPP2 or DUSP1 or RPAP2 or DUSP19 or PPP1R1A or PPP1R3A or ENSLAFG00000009424 or EPM2A or PPM1B or PPP6C or PHLPP1 or CTDSP2 or ILKAP or PPP3CB or UBLCP1 or PPP1R2 or PPEF2 or DUSP4 or PPM1K or DUSP2 or PPP2R3A or DUSP15 or PPP2R2B or DUSP23 or DUSP10 or CDKN3 or PPM1A or PPP1R1B or ENSLAFG00000016083 or PPM1M or PPM1F or PPP4C or DUSP22 or DUSP6 or PPP3CC or CTDP1 or STYXL2 or PTPMT1 or DUSP29 or DUSP7 or DUSP21 or LOC135229064 or PPP1CC or CTDSP1 or PPP1R3C or DUSP8 or SSH1 or DUSP9 or ENSLAFG00000031927

104. HMR_9543, EC 2.3.2.5
   L-glutaminyl-peptide => 5-oxoprolyl-peptide + NH3  (cytosol)
   Genes: QPCT

105. HMR_9545, EC 1.4.3.13
   H2O + O2 + peptidyl-L-lysyl-peptide => H2O2 + NH4+ + peptidyl-allysyl-peptide  (cytosol)
   Genes: LOX or LOXL2

106. HMR_9546, EC 6.5.1.4
   AMP + PPi + RNA-terminal-2,3-cyclic-phosphate <=> ATP + RNA-3-terminal-phosphate  (cytosol)
   Genes: RTCA or RCL1

107. HMR_9547, EC 2.7.8.17
   lysosomal-enzyme-D-mannose + UDP-N-acetylglucosamine <=> lysosomal-enzyme-N-acetyl-D-glucosaminyl-phospho-D-mannose + UMP  (cytosol)
   Genes: GNPTAB

108. HMR_9549, EC 2.1.1.98
   H+ + peptide-2-[3-carboxy-3-(methylammonio)propyl]-L-histidine + SAH <=> peptide-2-(3-carboxy-3-aminopropyl)-L-histidine + SAM  (cytosol)
   Genes: DPH5

109. HMR_9550, EC 1.16.1.8
   2 [methionine synthase]-cob(II)alamin + NADPH + 2 SAM <=> 2 [methionine synthase]-methylcob(I)alamin + H+ + NADP+ + 2 SAH  (cytosol)
   Genes: MTRR

110. HMR_9551, EC 3.5.1.88
   formyl-L-methionyl-peptide + H2O => formate + H+ + methionyl-peptide  (cytosol)
   Genes: PDF

111. HMR_9552, EC 3.6.1.52
   diphospho-myo-inositol-polyphosphate + H2O => H+ + myo-inositol-polyphosphate + Pi  (cytosol)
   Genes: NUDT3 or ENSLAFG00000013776 or ENSLAFG00000014707 or ENSLAFG00000022068

112. HMR_9553, EC 1.14.11.4
   AKG + O2 + procollagen-L-lysine => CO2 + procollagen-5-hydroxy-L-lysine + succinate  (cytosol)
   Genes: PLOD1 or PLOD2 or PLOD3

113. GTP:5-Hydroxy-L-Lysine O-Phosphotransferase (HMR_9801), EC 2.7.1.81
   GTP + L-hydroxylysine <=> GDP + 5-Phosphonooxy-L-lysine  (cytosol)
   Genes: HYKK

114. 5-Phosphonooxy-L-Lysine Phospho-Lyase (HMR_9807), EC 4.2.3.134
   H2O + 5-Phosphonooxy-L-lysine => 2-aminoadipate 6-semialdehyde + H+ + NH3 + Pi  (cytosol)
   Genes: PHYKPL

115. HMR_9554, EC 3.1.1.77
   3-(acyloxy)acyl group of bacterial toxin + 2 H2O => 3-hydroxyacyl group of bacterial toxin + 2 H+ + 2 fatty acid pool  (cytosol)
   Genes: AOAH

116. HMR_9555, EC 3.2.1.21
   cis-beta-D-glucosyl-2-hydroxycinnamate + H2O => cis-2-hydroxycinnamate + glucose + H+  (cytosol)
   Genes: ENSLAFG00000029577

117. HMR_9556, EC 3.2.1.23
   H2O + lactose-6-phosphate => lactose + Pi  (extracellular)
   Genes: GLB1L and LCT and GLB1 and TMPPE
   Evidence: PMID 3109378

118. HMR_9557, EC 1.2.1.41
   H+ + N-acetyl-L-glutamate-5-phosphate + NADPH => N-acetyl-L-glutamate 5-semialdehyde + NADP+ + Pi  (mitochondria)
   Genes: ALDH18A1

119. HMR_9558, EC 3.1.3.18
   2-phosphoglycolate + H2O => glycolate + Pi  (cytosol)
   Genes: PGP

120. HMR_9559, EC 2.7.7.15
   CTP + H+ + N-trimethyl-2-aminoethylphosphonate => CMP-N-trimethyl-2-aminoethylphosphonate + PPi  (cytosol)
   Genes: PCYT1B or PCYT1A

121. HMR_9560, EC 2.7.7.14
   2-aminoethylphosphonate + CTP + H+ => CMP-2-aminoethylphosphonate + PPi  (cytosol)
   Genes: PCYT2

122. HMR 9561 (HMR_9561)
   H2O + retinyl palmitate => H+ + palmitate + retinol  (extracellular)
   Genes: CLPS
   Evidence: PMID 10769148, 8017323

123. HMR_9562, EC 1.4.3.6, 1.4.3.21, 1.4.3.22
   N-methylputrescine + O2 => 1-methylpyrrolinium + H+ + H2O2 + NH3  (cytosol)
   Genes: LOC100673883 or AOC1 or LOC100668068

124. HMR_9563, EC 1.2.1.3
   H2O + NAD+ + perillyl aldehyde => 2 H+ + NADH + perillic acid  (cytosol)
   Genes: ALDH3A2 or ALDH9A1 or ALDH2 or ALDH7A1 or ALDH1B1

125. HMR_9564, EC 1.2.1.4, 1.2.1.5
   H2O + NAD+ + perillyl aldehyde => 2 H+ + NADH + perillic acid  (mitochondria)
   Genes: ALDH2 or ALDH7A1 or ALDH1B1

126. HMR_9565, EC 4.2.1.18
   H2O + trans-2-methyl-5-isopropylhexa-2,5-dienoyl-CoA => 3-hydroxy-2,6-dimethyl-5-methylene-heptanoyl-CoA  (mitochondria)
   Genes: AUH

127. HMR_9566, EC 5.3.3.-, 5.3.3.8
   H2O + trans-2-methyl-5-isopropylhexa-2,5-dienoyl-CoA => 3-hydroxy-2,6-dimethyl-5-methylene-heptanoyl-CoA  (peroxisome)
   Genes: EHHADH or ENSLAFG00000018569 or LOC100655872 or ENSLAFG00000029243

128. HMR_9567, EC 4.2.1.18
   cis-2-methyl-5-isopropylhexa-2,5-dienoyl-CoA + H2O => 3-hydroxy-2,6-dimethyl-5-methylene-heptanoyl-CoA  (mitochondria)
   Genes: AUH

129. HMR_9568
   cis-2-methyl-5-isopropylhexa-2,5-dienoyl-CoA + H2O => 3-hydroxy-2,6-dimethyl-5-methylene-heptanoyl-CoA  (peroxisome)
   Genes: EHHADH or ENSLAFG00000018569 or LOC100655872 or ENSLAFG00000029243

130. HMR_9570, EC 3.6.1.17
   H2O + P1,P4-bis(5-adenosyl)-tetraphosphate => AMP + ATP + 2 H+  (cytosol)
   Genes: NUDT2

131. HMR_9571, EC 2.3.2.2
   gamma-glutamyl-beta-cyanoalanine + H2O => glutamate + H+ + L-3-cyanoalanine  (extracellular)
   Genes: GGT6 or GGT5 or GGT1 or GGT7
   Evidence: PMID 1968061

132. HMR_9572, EC 2.3.2.2
   glutamate + 2 H+ + L-3-cyanoalanine => CO2 + gamma-glutamyl-3-aminopropiononitrile + H2O  (extracellular)
   Genes: GGT6 or GGT5 or GGT1 or GGT7
   Evidence: PMID 1968061

133. HMR_9573, EC 2.4.1.17
   4-hydroxy-all-trans-retinyl-acetate + UDP-glucuronate => H+ + rac-4-hydroxy-4-O-(beta-D-glucuronide)-all-trans-retinyl-acetate + UDP  (cytosol)
   Genes: UGT3A2 or ENSLAFG00000026824 or ENSLAFG00000027547 or ENSLAFG00000028113 or ENSLAFG00000028119 or ENSLAFG00000028691 or ENSLAFG00000028960 or LOC100665991 or LOC100662603 or ENSLAFG00000030587 or ENSLAFG00000030781 or ENSLAFG00000031067 or ENSLAFG00000031087 or ENSLAFG00000031114 or ENSLAFG00000031174
   Evidence: PMID 10702251

134. HMR_9574, EC 2.4.1.17
   4-hydroxy-all-trans-retinyl-acetate + UDP-glucuronate => H+ + rac-4-hydroxy-4-O-(beta-D-glucuronide)-all-trans-retinyl-acetate + UDP  (endoplasmic reticulum)
   Genes: UGT3A2 or ENSLAFG00000026824 or ENSLAFG00000027547 or ENSLAFG00000028113 or ENSLAFG00000028119 or ENSLAFG00000028691 or ENSLAFG00000028960 or LOC100665991 or LOC100662603 or ENSLAFG00000030587 or ENSLAFG00000030781 or ENSLAFG00000031067 or ENSLAFG00000031087 or ENSLAFG00000031114 or ENSLAFG00000031174
   Evidence: PMID 10702251

135. HMR_9575, EC 2.1.1.13
   5-methyltetrahydropteroyltri-L-glutamate + selenohomocysteine => selenomethionine + tetrahydropteroyltri-L-glutamate  (cytosol)
   Genes: MTR

136. HMR_9579, EC 2.7.11.1
   ATP + protamine => ADP + O-phosphoprotamine  (cytosol)
   Genes: (RAF1 and BRAF) or (STK4 and STK3) or (CSNK2A1 and CSNK2A2) or ((TRPM6 or ENSLAFG00000028704) and TRPM7) or NEK3 or SRPK1 or RPS6KA5 or SIK2 or DAPK2 or PRKAR1A or STK39 or RIOK2 or EIF2AK4 or VRK3 or RIOK3 or LIMK1 or IRAK4 or ENSLAFG00000001729 or MAP3K21 or TAOK1 or LOC100664887 or PDPK1 or PKMYT1 or CSNK1A1 or TP53RK or CDC42BPA or IRAK2 or MKNK2 or CSNK1G2 or MYO3B or LIMK2 or AKT2 or ENSLAFG00000003382 or ULK1 or PASK or STK35 or PRKAR2A or CHEK2 or PRP4K or TLK1 or MAP4K1 or SRPK2 or STK33 or HUNK or LMTK1 or RPS6KA1 or RIPK2 or LATS1 or NEK7 or STK24 or PAK4 or MARK3 or ERN2 or RIOK1 or PAK3 or STK38 or MAP4K4 or MOS or ULK3 or TSSK3 or SGK2 or CSNK1D or PAK2 or ENSLAFG00000006825 or SRPK3 or CASK or HIPK2 or MAPKAPK3 or RPS6KA3 or ROCK2 or IRAK3 or PIM1 or UHMK1 or PIM2 or DCLK1 or BRSK1 or CSNK1G3 or RPS6KA6 or TRIO or HIPK1 or PAK5 or PRKCSH or ATM or WEE1 or AURKB or AURKA or ERN1 or BUB1 or LRRK1 or PSKH2 or RIPK4 or CDC42BPG or VRK1 or RPS6KA4 or RPS6KB2 or STK16 or LATS2 or ENSLAFG00000009248 or STK31 or PIK3R4 or DAPK1 or RIPK1 or CDC7 or NUAK1 or DMPK or MARK4 or TLK2 or BMP2K or SLK or ENSLAFG00000011517 or WEE2 or BUB1B or PAK6 or GAK or STK17B or STK26 or VRK2 or STK36 or NEK11 or SGK3 or ENSLAFG00000012693 or SGK1 or AAK1 or STK32A or NEK9 or NEK8 or NEK1 or PINK1 or MAP4K5 or HIPK3 or DCLK2 or CDC42BPB or WHR1 or RPS6KB1 or NUAK2 or ILK or MYLK4 or STK32B or NEK2 or MAST2 or MINK1 or BCR or ROCK1 or ATR or TAOK3 or MKNK1 or MARK1 or TSSK4 or DSTYK or NEK4 or MAST1 or IRAK1 or WNK1 or SNRK or ULK2 or MAP4K3 or AKT3 or STK17A or MAST4 or TNIK or LOC100668003 or MAPKAPK5 or ARAF or MELK or STK32C or ENSLAFG00000018354 or EIF2AK2 or SMG1 or CSNK1G1 or MAPKAPK2 or STK38L or NEK6 or CSNK1E or RPS6KC1 or PSKH1 or CHEK1 or EIF2AK3 or PRKAR1B or SPEG or SIK3 or CIT or STK10 or ENSLAFG00000025664 or TSSK2 or ENSLAFG00000026139 or TAOK2 or MAST3 or ENSLAFG00000026517 or ENSLAFG00000026640 or ENSLAFG00000026836 or TSSK6 or LOC104847054 or ENSLAFG00000027261 or AKT1 or ENSLAFG00000027400 or LOC135230517 or ENSLAFG00000027478 or RPS6KA2 or ENSLAFG00000028477 or ENSLAFG00000028509 or ENSLAFG00000028595 or ENSLAFG00000028615 or PRKAR2B or DAPK3 or LOC135230484 or ENSLAFG00000030033 or GTF2F1 or ENSLAFG00000030207 or TSSK1B or MASTL or ENSLAFG00000030749 or BRSK2 or LOC100675319 or AURKC or ENSLAFG00000032725

137. Formation of Alanylalanine (HMR_9798), EC 6.3.2.4
   ATP + 2 D-alanine => ADP + H+ + Pi + D-alanyl-D-alanine  (cytosol)

138. HMR_9806, EC 5.3.4.1
   2 GSH + insulin-(SS) => GSSG + Insulin-(SH)2  (cytosol)
   Genes: P4HB or PDIA3 or PDIA6 or PDIA5 or TMX3 or PDIA2 or PDIA4

139. HMR_9488, EC 2.7.11.19
   2 [phosphorylase B] + 4 ATP => [phosphorylase A] + 4 ADP  (cytosol)
   Genes: (PHKB and PHKA1 and PHKG1) or CALM3 or ENSLAFG00000002905 or PHKA2 or PHKG2 or ENSLAFG00000030786

140. HMR_9489, EC 3.1.3.17
   [phosphorylase A] + 4 H2O => 2 [phosphorylase B] + 4 H+ + 4 Pi  (cytosol)

141. HMR_9493, EC 2.7.11.18
   [myosin light chain] + ATP => [myosin light chain]-phosphate + ADP  (cytosol)
   Genes: LOC100660888 or MYLK2 or MYLK or MYLK4 or OBSL1

142. HMR_9494, EC 3.1.3.53
   [myosin light chain]-phosphate + H2O => [myosin light chain] + H+ + Pi  (cytosol)

143. HMR_9516, EC 3.1.3.43
   [pyruvate dehydrogenase (acetyl transferring)]-phosphate + H2O => [pyruvate dehydrogenase (acetyl transferring)] + Pi  (cytosol)
   Genes: PDP2 or PDP1

144. HMR_9517, EC 2.7.11.2
   [pyruvate dehydrogenase (acetyl transferring)] + ATP => [pyruvate dehydrogenase (acetyl transferring)]-phosphate + ADP + H+  (cytosol)
   Genes: PDK1 or PDK4 or PDK3 or PDK2

145. HMR_9539, EC 1.1.4.1
   H2O + oxidized dithiothreitol + vitamin K => dithiothreitol + vitamin K epoxide  (cytosol)
   Genes: VKORC1

146. HMR_9540, EC 4.4.1.16
   dithiothreitol + selenocysteine => alanine + H+ + oxidized dithiothreitol + selenide  (cytosol)
   Genes: SCLY